Organism: Aeromicrobium yanjiei. Proteins placed by automatic annotation (unreviewed entries).

Sub-pathway: NH(3) and pyruvate from L-alanine
Step 1 of 1: alanine dehydrogenase (EC 1.4.1.1). Genes: ald (GEV26_03060, A0A5Q2MCY0)
  L-alanine + NAD(+) + H2O = pyruvate + NH4(+) + NADH + H(+) [RHEA:18405]

Pathway: L-alanine degradation via dehydrogenase pathway (amino-acid degradation) in Aeromicrobium yanjiei.
